Redox homeostasis > enzymatic reactive oxygen scavenging > glutathione peroxidase
Glycine max, MapMan bin assignment (PLAZA 5.0)

Identifier: 10.2.3
Parent bin: Redox homeostasis > enzymatic reactive oxygen scavenging

Genes assigned to this bin (17):
LOC100306570, LOC100527421, LOC113001172, Glyma.14G101300, LOC100527034, LOC100306590, Glyma.14G101200, Glyma.05G207200, LOC100305775, LOC100808523, LOC102659700, LOC100500036, LOC100306295, LOC100527283, LOC100819033, LOC100306136, LOC100527297
